aerobic respiration III (alternative oxidase pathway)

Organism: Capsella grandiflora
Source: CgrandifloraCyc enzyme list, placed on PMN pathways by enzyme name (computationally predicted pathway/genome database)

Identifier: PWY-4302
Synonyms: aerobic respiration -- electron donor III; alternative oxidase pathway
Pathway class: Aerobic Respiration; Electron Transfer Chains
Evidence in the reference record: computational

Summary (from the reference record of this pathway):
The alternative terminal oxidase pathway is found in the mitochondrial respiratory chain of plants (also known as the electron transport chain, or ETC), as well as some fungi and protists [PMID 9349280, 9426242, 12228600, 10981696, 11405094], but is absent from animal mitochondria. Unlike the cytochrome respiratory pathway (see aerobic respiration I (cytochrome c)), the alternative pathway is not coupled to synthesis of ATP and is not inhibited by cyanide. It is however inhibited by substituted hydroxamic acids such as salicylhydroxamic acid (SHAM) and n-propyl-gallate. Alternative oxidase (AOX) activity was first described as oxygen consumption in the presence of cyanide from the study of lily pollen and was later found in high levels in the thermogenic inflorescences of the unusual group of plants belonging to the family Araceae. In this family AOX allows rapid, uncoupled respiration, leading to a characteristic heating of the inflorescence. This process, also known as thermogenesis, uses the heat produced during flowering to volatize a compound that attracts pollinating insects. In other, more typical plant species, AOX activity has been proposed to be involved in response to oxidative stress. There, AOX would be used to minimize the formation of reactive oxygen species by preventing the overreduction of the ETC. The pathway has drawn special interest as a target for anti-parasite therapeutics since it was shown to play a key role in the respiration of the trypanosome, better known as the causative agent of African sleeping sickness [PMID 7581322]. The alternative pathway branches from the cytochrome pathway in the inner mitochondrial membrane at the ubiquinone pool and passes electrons to a single terminal oxidase, the alternative oxidase. This protein reduces molecular oxygen to water in a single four-electron transfer step. The electron transport through the alternative oxidase from ubiquinone to water does not contribute to the transmembrane potential and wastes two of the three coupling sites that are part of the cytochrome pathway. Some energy production is nevertheless achieved through the phosphorylating potential of NADH dehydrogenase (complex I) [PMID 15012279]. Note: The existence of this pathway in poplar has been computationally predicted. A preliminary review by a curator, based on various criteria, indicates that the pathway might be relevant in poplar. Nevertheless, the existence of this pathway in poplar has not been experimentally verified. For more information on the pathway please refer to the corresponding PlantCyc pathway linked to this page.

Steps:
1. 5 H+ [in] + NADH [in] + a ubiquinone <=> 4 H+ [out] + NAD+ [in] + a ubiquinol (EC 7.1.1.2; NADH-DEHYDROG-A-RXN; location: inner membrane (sensu Gram-negative Bacteria))
   enzyme: NADH:ubiquinone oxidoreductase (H+-transporting), encoded by Cagra.13768s0015, Cagra.12076s0012, Cagra.0301s0062, Cagra.0210s0016, Cagra.0635s0024, Cagra.5341s0003, Cagra.2007s0049, Cagra.0824s0040, Cagra.2991s0031, Cagra.0342s0047, Cagra.2968s0012, Cagra.1125s0006, Cagra.1961s0046, Cagra.6994s0002, Cagra.3622s0001, Cagra.0664s0016, Cagra.2564s0005, Cagra.4961s0004, Cagra.4961s0005, Cagra.0134s0012, Cagra.1060s0003, Cagra.0084s0028, Cagra.0147s0070, Cagra.0549s0005, Cagra.1361s0048, Cagra.8346s0002, Cagra.0430s0056, Cagra.23916s0001, Cagra.11254s0004, Cagra.5120s0004, Cagra.1613s0012, Cagra.5120s0005, Cagra.5120s0008, Cagra.0563s0004, Cagra.5120s0013, Cagra.14421s0002, Cagra.14421s0003, Cagra.9801s0009, Cagra.5249s0013, Cagra.0182s0003, Cagra.0248s0028, Cagra.1365s0067, Cagra.2098s0076, Cagra.1912s0015, Cagra.2636s0015, Cagra.3325s0006, Cagra.1681s0010, Cagra.0551s0025, Cagra.17899s0001
   enzyme: NADH:ubiquinone oxidoreductase, encoded by Cagra.30114s0001, Cagra.0594s0010, Cagra.5070s0022, Cagra.1826s0001, Cagra.1671s0341, Cagra.1225s0075, Cagra.1365s0089, Cagra.20132s0002
2. 2 ubiquinol + dioxygen [in] => 2 ubiquinone + 2 H2O [in] (EC 1.10.3.11; RXN-6883)
   enzyme: ubiquinol:oxygen oxidoreductase, encoded by Cagra.1189s0011, Cagra.1189s0012, Cagra.3957s0019, Cagra.5575s0007, Cagra.4739s0006, Cagra.0248s0102
3. a ubiquinone + succinate [in] => a ubiquinol + fumarate [in] (EC 1.3.5.1; SUCCINATE-DEHYDROGENASE-UBIQUINONE-RXN; location: inner membrane (sensu Gram-negative Bacteria))
   enzyme: succinate:quinone oxidoreductase, encoded by Cagra.13768s0005, Cagra.0608s0010, Cagra.4003s0045, Cagra.0050s0049, Cagra.0050s0060, Cagra.4395s0038

Genes (69): Cagra.13768s0015, Cagra.12076s0012, Cagra.0301s0062, Cagra.0210s0016, Cagra.0635s0024, Cagra.5341s0003, Cagra.2007s0049, Cagra.0824s0040, Cagra.2991s0031, Cagra.0342s0047, Cagra.2968s0012, Cagra.1125s0006, Cagra.1961s0046, Cagra.6994s0002, Cagra.3622s0001, Cagra.30114s0001, Cagra.0664s0016, Cagra.0594s0010, Cagra.5070s0022, Cagra.2564s0005, Cagra.1826s0001, Cagra.1671s0341, Cagra.4961s0004, Cagra.4961s0005, Cagra.0134s0012, Cagra.1060s0003, Cagra.0084s0028, Cagra.0147s0070, Cagra.0549s0005, Cagra.1361s0048, Cagra.8346s0002, Cagra.0430s0056, Cagra.1225s0075, Cagra.23916s0001, Cagra.11254s0004, Cagra.5120s0004, Cagra.1613s0012, Cagra.5120s0005, Cagra.5120s0008, Cagra.0563s0004, Cagra.5120s0013, Cagra.14421s0002, Cagra.14421s0003, Cagra.9801s0009, Cagra.5249s0013, Cagra.0182s0003, Cagra.0248s0028, Cagra.1365s0067, Cagra.1365s0089, Cagra.2098s0076, Cagra.1912s0015, Cagra.2636s0015, Cagra.3325s0006, Cagra.1681s0010, Cagra.0551s0025, Cagra.20132s0002, Cagra.17899s0001, Cagra.1189s0011, Cagra.1189s0012, Cagra.3957s0019, Cagra.5575s0007, Cagra.4739s0006, Cagra.0248s0102, Cagra.13768s0005, Cagra.0608s0010, Cagra.4003s0045, Cagra.0050s0049, Cagra.0050s0060, Cagra.4395s0038
